Organism: Mus musculus (translated from human by orthology)
Evidence: text mining, prediction, high-throughput screens or automatic expansion of pathway diagrams; not curated as such by hand

Text-mined or predicted regulation:
Transcription factors without a cited paper, each regulates transcription of [this gene product]: Ctcf [PAZAR, DoRothEA confidence D]; Foxj2 [ReMap, DoRothEA confidence D]; Max, Six5 [ENCODE-proximal]; Thap11 [HOCOMOCO, ReMap, DoRothEA confidence C]

Target: Ccdc191
Identifier: A9C444